L-histidine degradation into L-glutamate in Erwinia tasmaniensis Et1/99

Class: Amino-acid degradation. Proteins placed by automatic annotation (unreviewed entries).

Sub-pathway: N-formimidoyl-L-glutamate from L-histidine
Step 1 of 3: histidine ammonia-lyase (EC 4.3.1.3). Genes: hutH (ETA_22240, B2VC12)
  L-histidine = trans-urocanate + NH4(+) [RHEA:21232]
Step 2 of 3: urocanate hydratase (EC 4.2.1.49). Genes: hutU (ETA_22250, B2VBX3)
  4-imidazolone-5-propanoate = trans-urocanate + H2O [RHEA:13101]
